MapMan bin: Cell cycle organisation > cytokinesis > preprophase microtubule organization > microtubule-associated protein (MOR1)
Species: Eragrostis curvula
Database: MapMan bin assignment (PLAZA 5.0)
Identifier: 13.4.1.1
Parent bin: Cell cycle organisation > cytokinesis > preprophase microtubule organization

Genes assigned to this bin (1):
- EJB05_18547
